Pathway: Butanoate metabolism - Saccharolobus solfataricus P2
KEGG pathway sso00650
Organism: Saccharolobus solfataricus P2 (Prokaryotes > Archaea > Thermoproteota > Saccharolobus)
The steps and any description are KEGG's general ones. This genome's genes are matched to them by orthology.
Class: Metabolism > Carbohydrate metabolism

Reactions:
  Acetyl-CoA <=> Acetoacetyl-CoA. 2 Acetyl-CoA <=> CoA + Acetoacetyl-CoA (R00238, EC 2.3.1.16, 2.3.1.9). Catalysed by acetyl-CoA C-acetyltransferase: acaB-1 (SSO0534), acaB-2 (SSO2061), acaB-3 (SSO2062), acaB-4 (SSO2377), acaB-7 (SSO2625), acaB-8 (SSO2697), acaB-9 (SSO2874).
  Acetoacetyl-CoA + Acetyl-CoA => (S)-3-Hydroxy-3-methylglutaryl-CoA. (S)-3-Hydroxy-3-methylglutaryl-CoA + CoA <=> Acetyl-CoA + H2O + Acetoacetyl-CoA (R01978, EC 2.3.3.10). Catalysed by hydroxymethylglutaryl-CoA synthase: SSO0535.
  4-Aminobutanoate <=> Succinate semialdehyde. 4-Aminobutanoate + 2-Oxoglutarate <=> Succinate semialdehyde + L-Glutamate (R01648, EC 2.6.1.19). Catalysed by 4-aminobutyrate aminotransferase: gabT-2 (SSO3211).
  Propan-2-ol <=> Acetone. Propan-2-ol + NAD+ <=> Acetone + NADH + H+ (R10703, EC 1.1.1.-). Catalysed by NAD+-dependent secondary alcohol dehydrogenase Adh1: adh-5 (SSO1646).
  Succinate <=> Fumarate. Quinone + Succinate <=> Hydroquinone + Fumarate (R02164, EC 1.3.5.1). Catalysed by succinate dehydrogenase flavoprotein subunit: sdhA (SSO2356); succinate dehydrogenase iron-sulfur subunit: sdhB (SSO2357); succinate dehydrogenase cytochrome b subunit: sdhC (SSO2358); succinate dehydrogenase subunit D: sdhD (SSO2359).
  Pyruvate => (S)-2-Acetolactate. (S)-2-Acetolactate + CO2 <=> 2 Pyruvate (R00226, EC 2.2.1.6). Catalysed by acetolactate synthase I/II/III large subunit: ilvB-2 (SSO0579), ilvB-6 (SSO3210).
  Pyruvate => Acetyl-CoA. 2 Reduced ferredoxin + Acetyl-CoA + CO2 + 2 H+ <=> 2 Oxidized ferredoxin + Pyruvate + CoA (R01196, EC 1.2.7.1, 1.2.7.11). Catalysed by pyruvate ferredoxin oxidoreductase alpha subunit: porA-like (SSO2129), porA-2 (SSO2757); pyruvate ferredoxin oxidoreductase beta subunit: porB-1 (SSO1206), porB-like (SSO2130), porB-2 (SSO2756); pyruvate ferredoxin oxidoreductase delta subunit: porD-2 (SSO11071), porD-like (SSO2128), porD-1 (SSO7412); pyruvate ferredoxin oxidoreductase gamma subunit: porG-1 (SSO1208), porG-2 (SSO2758); 2-oxoglutarate/2-oxoacid ferredoxin oxidoreductase subunit alpha: SSO2815; 2-oxoglutarate/2-oxoacid ferredoxin oxidoreductase subunit beta: SSO2816.
  Crotonoyl-CoA <=> (S)-3-Hydroxybutanoyl-CoA. (S)-3-Hydroxybutanoyl-CoA <=> Crotonoyl-CoA + H2O (R03026, EC 4.2.1.17). Catalysed by enoyl-CoA hydratase: paaF-7 (SSO2624).
  (S)-3-Hydroxybutanoyl-CoA <=> Acetoacetyl-CoA. (S)-3-Hydroxybutanoyl-CoA + NADP+ <=> Acetoacetyl-CoA + NADPH + H+ (R01976, EC 1.1.1.157). Catalysed by 3-hydroxybutyryl-CoA dehydrogenase: hdb-3 (SSO2996).
  (R)-3-Hydroxybutanoyl-CoA <=> Crotonoyl-CoA. (R)-3-Hydroxybutanoyl-CoA <=> Crotonoyl-CoA + H2O (R03027, EC 4.2.1.55). Catalysed by 3-hydroxybutyryl-CoA dehydratase: SSO1154.
  Maleic acid <=> Fumarate (R01087, EC 5.2.1.1). Catalysed by maleate isomerase: maiA (SSO2939).
  Vinylacetyl-CoA <=> Crotonoyl-CoA (R03031, EC 5.3.3.3). Catalysed by 4-hydroxybutyryl-CoA dehydratase / vinylacetyl-CoA-Delta-isomerase: abfD-1 (SSO2503), abfD-2 (SSO2738).
  2-Hydroxyglutarate <=> 2-Hydroxyglutaryl-CoA. Acetyl-CoA + 2-Hydroxyglutarate <=> Acetate + 2-Hydroxyglutaryl-CoA (R04000, EC 2.8.3.12). Catalysed by glutaconate CoA-transferase, subunit A: gctA (SSO1083); glutaconate CoA-transferase, subunit B: gctB (SSO1085).
  4-Hydroxybutyryl-CoA <=> Crotonoyl-CoA. 4-Hydroxybutyryl-CoA <=> Crotonoyl-CoA + H2O (R10782, EC 4.2.1.120). Catalysed by 4-hydroxybutyryl-CoA dehydratase / vinylacetyl-CoA-Delta-isomerase: abfD-1, abfD-2.

Compounds on the reference map, across all species:
Pyruvate; Acetyl-CoA; L-Glutamate; 2-Oxoglutarate; Succinate; Succinyl-CoA; Fumarate; Methanol; Butanoyl-CoA; Acetoacetate; Acetone; Succinate semialdehyde; Butanoic acid; Acetoacetyl-CoA; 4-Aminobutanoate; (S)-3-Hydroxy-3-methylglutaryl-CoA; (R)-Malate; Diacetyl; (R)-Acetoin; Crotonoyl-CoA; 4-Hydroxybutanoic acid; (R)-3-Hydroxybutanoate; (S)-3-Hydroxybutanoyl-CoA; Maleic acid; Butanal; (S)-Acetoin; Propan-2-ol; Vinylacetyl-CoA; Glutaconyl-1-CoA; Butanoylphosphate; 2-Hydroxyglutarate; (R,R)-Butane-2,3-diol; (S,S)-Butane-2,3-diol; 2-Hydroxyglutaryl-CoA; (R)-3-Hydroxybutanoyl-CoA; (R)-3-((R)-3-Hydroxybutanoyloxy)butanoate; (S)-2-Acetolactate; 1-Butanol; Poly-beta-hydroxybutyrate; 3-Butynoate; 3-Butyn-1-al; 3-Butyn-1-ol; 4-Hydroxybutyryl-CoA; Methyl acetate; meso-2,3-Butanediol; Propane; Butane

Related pathways:
  Glycolysis / Gluconeogenesis; Citrate cycle (TCA cycle); Alanine, aspartate and glutamate metabolism; Arginine and proline metabolism; Pyruvate metabolism; Vitamin B6 metabolism
